RNA processing > pre-mRNA splicing > U6-associated LSm accessory ribonucleoprotein complex
Physcomitrium patens, MapMan bin assignment (PLAZA 5.0)

Identifier: 16.2.3
Parent bin: RNA processing > pre-mRNA splicing
Child terms with annotated genes: RNA processing > pre-mRNA splicing > U6-associated LSm accessory ribonucleoprotein complex > component LSm1 (2); RNA processing > pre-mRNA splicing > U6-associated LSm accessory ribonucleoprotein complex > component LSm2 (1); RNA processing > pre-mRNA splicing > U6-associated LSm accessory ribonucleoprotein complex > component LSm3 (1); RNA processing > pre-mRNA splicing > U6-associated LSm accessory ribonucleoprotein complex > component LSm4 (1); RNA processing > pre-mRNA splicing > U6-associated LSm accessory ribonucleoprotein complex > component LSm5 (1); RNA processing > pre-mRNA splicing > U6-associated LSm accessory ribonucleoprotein complex > component LSm6 (2); RNA processing > pre-mRNA splicing > U6-associated LSm accessory ribonucleoprotein complex > component LSm7 (2); RNA processing > pre-mRNA splicing > U6-associated LSm accessory ribonucleoprotein complex > component LSm8 (1)

RNA processing > pre-mRNA splicing > U6-associated LSm accessory ribonucleoprotein complex > component LSm1 (2):
- LOC112289996 (sm-like protein LSM1B)
- LOC112290859 (sm-like protein LSM1B)

RNA processing > pre-mRNA splicing > U6-associated LSm accessory ribonucleoprotein complex > component LSm2 (1):
- LOC112278281 (sm-like protein LSM2)

RNA processing > pre-mRNA splicing > U6-associated LSm accessory ribonucleoprotein complex > component LSm3 (1):
LOC112276367

RNA processing > pre-mRNA splicing > U6-associated LSm accessory ribonucleoprotein complex > component LSm4 (1):
- LOC112291174 (sm-like protein LSM4)

RNA processing > pre-mRNA splicing > U6-associated LSm accessory ribonucleoprotein complex > component LSm5 (1):
LOC112279631

RNA processing > pre-mRNA splicing > U6-associated LSm accessory ribonucleoprotein complex > component LSm6 (2):
- LOC112275105 (uncharacterized LOC112275105)
- LOC112295052 (uncharacterized LOC112295052)

RNA processing > pre-mRNA splicing > U6-associated LSm accessory ribonucleoprotein complex > component LSm7 (2):
- LOC112281035 (sm-like protein LSM7)
- LOC112285431 (sm-like protein LSM7)

RNA processing > pre-mRNA splicing > U6-associated LSm accessory ribonucleoprotein complex > component LSm8 (1):
- LOC112282175 (sm-like protein LSM8)
